Organism: Elaeis guineensis
Source: MapMan bin assignment (PLAZA 5.0)

Genes assigned to this bin (2):
- p5.00_sc00006_p0047
- p5.00_sc00389_p0015

MapMan bin: Protein homeostasis > proteolysis > metallopeptidase activities > aminopeptidase activities > M18-class aspartyl aminopeptidase (DAP)
Identifier: 19.4.5.6.4
Parent bin: Protein homeostasis > proteolysis > metallopeptidase activities > aminopeptidase activities
